KBase model GCF_000585495.1: Glycolysis / Gluconeogenesis
Organism: Thermococcus nautili
17 reactions and 20 genes.
The model file names no subsystems; reactions are grouped by the subsystem or pathway that their identifiers have in BiGG, VMH, KEGG or MetaCyc, so a group may be only a fragment of its pathway.

- ATP + CoA + Acetate <-> ADP + Phosphate + Acetyl-CoA in the cytosol. Acetate:CoA ligase (ADP-forming) (EC 6.2.1.13), encoded by (acs and BD01_RS05050 and BD01_RS08220) or (BD01_RS05045 and BD01_RS01035).
- ATP + CoA + Acetate <-> PPi + AMP + Acetyl-CoA + H+ in the cytosol. Acetate:CoA ligase (AMP-forming) (EC 6.2.1.1), encoded by acs.
- ATP + Pyruvate <-> ADP + Phosphoenolpyruvate + H+ in the cytosol. ATP:pyruvate 2-O-phosphotransferase (EC 2.7.1.40), encoded by pyk.
- Oxaloacetate + GTP <-> CO2 + GDP + Phosphoenolpyruvate in the cytosol. GTP:oxaloacetate carboxy-lyase (adding GTP;phosphoenolpyruvate-forming) (EC 4.1.1.32), encoded by BD01_RS00125.
- 2-Phospho-D-glycerate <-> H2O + Phosphoenolpyruvate in the cytosol. 2-phospho-D-glycerate hydro-lyase (phosphoenolpyruvate-forming) (EC 4.2.1.11), encoded by BD01_RS10605 and eno.
- ADPglucose + glycogen(n-1) <-> ADP + Glycogen in the cytosol. glycogen synthase (ADPGlc) (EC 2.4.1.21), encoded by BD01_RS06935.
- 2-Phospho-D-glycerate <-> 3-Phosphoglycerate in the cytosol. 2-Phospho-D-glycerate 2,3-phosphomutase (EC 5.4.2.1, 5.4.2.11, 5.4.2.12), encoded by BD01_RS01275.
- H2O + Glyceraldehyde3-phosphate + Oxidizedferredoxin <-> 3 H+ + 3-Phosphoglycerate + Reducedferredoxin in the cytosol. D-glyceraldehyde-3-phosphate:ferredoxin oxidoreductase (EC 1.2.7.5, 1.2.7.6), encoded by gor.
- ATP + 3-Phosphoglycerate <-> ADP + 1,3-Bisphospho-D-glycerate in the cytosol. ATP:3-phospho-D-glycerate 1-phosphotransferase (EC 2.7.2.3), encoded by BD01_RS05120.
- NAD + Phosphate + Glyceraldehyde3-phosphate <-> NADH + H+ + 1,3-Bisphospho-D-glycerate in the cytosol. D-Glyceraldehyde-3-phosphate:NAD+ oxidoreductase(phosphorylating) (EC 1.2.1.12, 1.2.1.59), encoded by BD01_RS03640.
- H2O + 1,3-Bisphospho-D-glycerate -> Phosphate + H+ + 3-Phosphoglycerate in the cytosol. 3-Phospho-D-glyceroyl phosphate phosphohydrolase (EC 3.6.1.7), encoded by BD01_RS09410.
- NADPH + H+ + 1,3-Bisphospho-D-glycerate -> NADP + Phosphate + Glyceraldehyde3-phosphate in the cytosol. D-Glyceraldehyde-3-phosphate:NADP+ oxidoreductase(phosphorylating) (EC 1.2.1.13, 1.2.1.59), encoded by BD01_RS03640.
- Glyceraldehyde3-phosphate <-> Glycerone-phosphate in the cytosol. D-glyceraldehyde-3-phosphate aldose-ketose-isomerase (EC 5.3.1.1), encoded by tpiA.
- H2O + NADP + Glyceraldehyde3-phosphate -> NADPH + 2 H+ + 3-Phosphoglycerate in the cytosol. D-glyceraldehyde 3-phosphate:NADP+ oxidoreductase (EC 1.2.1.9), encoded by gapN.
- NAD + Ethanol <-> NADH + H+ + Acetaldehyde in the cytosol. Ethanol:NAD+ oxidoreductase (EC 1.1.1.1, 1.1.1.71), encoded by BD01_RS04290.
- Pyruvate + TPP + H+ -> CO2 + 2-Hydroxyethyl-ThPP in the cytosol. pyruvate:thiamin diphosphate acetaldehydetransferase (decarboxylating) (EC 1.2.4.1, 2.2.1.6, 4.1.1.1), encoded by BD01_RS08160.
- Glucose-1-phosphate <-> D-glucose-6-phosphate in the cytosol. alpha-D-Glucose 1-phosphate 1,6-phosphomutase (EC 5.4.2.2, 5.4.2.5), encoded by glmM.

Genes: acs, BD01_RS05050, BD01_RS08220, BD01_RS05045, BD01_RS01035, gor, pyk, BD01_RS03640, BD01_RS00125, tpiA, BD01_RS06935, BD01_RS05120, BD01_RS01275, BD01_RS09410, BD01_RS04290, BD01_RS08160, BD01_RS10605, eno, glmM, gapN